Organism: Sus scrofa

Receptors in cell-cell communication lists:
1. LRP2 (Low-density lipoprotein receptor-related protein 2): listed by ConnectomeDB2025; inferred from the human pair; PMID 15670845
2. MC4R (Melanocortin receptor 4): listed by ConnectomeDB2025; inferred from the human pair; PMID 28273060
3. SLC22A17: listed by ConnectomeDB2025; inferred from the human pair; PMID 26635366

Ligand: LCN2